Heme biosynthesis in Methylorubrum extorquens AM1

Genome GCF_000022685.1 (Alphaproteobacteria); 11 of 14 orthologous groups present.

- GlnS, Glutamyl-tRNA synthetase (COG0008; EC 6.1.1.17): MEXAM1_RS03830 (WP_012752205.1, 297 aa), MEXAM1_RS24295 (WP_003603898.1, 474 aa), MEXAM1_RS24675 (WP_015857631.1, 449 aa)
  tRNA(Glu) + L-glutamate + ATP = L-glutamyl-tRNA(Glu) + AMP + diphosphate
- HemB, Delta-aminolevulinic acid dehydratase (porphobilinogen synthase) (COG0113; EC 4.2.1.24): MEXAM1_RS21910 (WP_003605713.1, 351 aa)
  2 5-aminolevulinate = porphobilinogen + 2 H2O + H(+)
- HemC, Porphobilinogen deaminase (COG0181; EC 2.5.1.61): MEXAM1_RS25160 (WP_043707381.1, 309 aa)
  4 porphobilinogen + H2O = hydroxymethylbilane + 4 NH4(+)
- HemD, Uroporphyrinogen-III synthase (COG1587; EC 4.2.1.75): MEXAM1_RS02695 (WP_012752133.1, 236 aa)
  hydroxymethylbilane = uroporphyrinogen III + H2O
- HemE, Uroporphyrinogen-III decarboxylase (COG0407; EC 4.1.1.37): MEXAM1_RS06625 (WP_003597707.1, 360 aa)
  uroporphyrinogen III + 4 H(+) = coproporphyrinogen III + 4 CO2
- HemF, Coproporphyrinogen III oxidase, oxygen-dependent (COG0408; EC 1.3.3.3): MEXAM1_RS02400 (WP_003600487.1, 307 aa)
  coproporphyrinogen III + O2 + 2 H(+) = protoporphyrinogen IX + 2 CO2 + 2 H2O
- HemN, Coproporphyrinogen III oxidase, SAM-dependent (COG0635; EC 1.3.98.3): MEXAM1_RS01515 (WP_003604867.1, 392 aa)
  coproporphyrinogen III + 2 S-adenosyl-L-methionine = protoporphyrinogen IX + 2 5'-deoxyadenosine + 2 L-methionine + 2 CO2
- FldA, Protoporphyrinogen IX dehydrogenase (menaquionone) (COG0716; EC 1.3.5.3): MEXAM1_RS17980 (WP_012753391.1, 162 aa)
  protoporphyrinogen IX + 3 a quinone = protoporphyrin IX + 3 a quinol
- HemJ, Protoporphyrinogen oxidase HemJ (COG1981; EC 1.3.99.-): MEXAM1_RS01255 (WP_012752051.1, 134 aa), MEXAM1_RS06635 (WP_003597711.1, 146 aa)
- HemH, Protoheme ferro-lyase (ferrochelatase) (COG0276; EC 4.99.1.1): MEXAM1_RS06515 (WP_003597669.1, 356 aa)
- CysG2, Siroheme synthase (precorrin-2 oxidase/ferrochelatase domain) (COG1648; EC 1.3.1.76): MEXAM1_RS16225 (WP_003600958.1, 485 aa)
  precorrin-2 + NAD(+) = sirohydrochlorin + NADH + 2 H(+)
Not found in this genome: HemA (COG0373), HemL (COG0001), HemY (COG1232)
